A KEGG organism pathway
Organism: Thermochromatium tepidum (Prokaryotes > Bacteria > other Gammaproteobacteria > Thermochromatium)
The steps and any description are KEGG's general ones. This genome's genes are matched to them by orthology.

## Reaction sequence 1
Step 1: Pyruvate + Thiamin diphosphate => 2-(alpha-Hydroxyethyl)thiamine diphosphate. Pyruvate + Thiamin diphosphate <=> 2-(alpha-Hydroxyethyl)thiamine diphosphate + CO2 (R00014, EC 1.2.4.1). Catalysed by pyruvate dehydrogenase E1 component: aceE (E6P07_02165).
Step 2: 2-(alpha-Hydroxyethyl)thiamine diphosphate + Enzyme N6-(lipoyl)lysine <=> [Dihydrolipoyllysine-residue acetyltransferase] S-acetyldihydrolipoyllysine + Thiamin diphosphate (R03270, EC 1.2.4.1). Catalysed by pyruvate dehydrogenase E1 component: aceE.
Step 3: [Dihydrolipoyllysine-residue acetyltransferase] S-acetyldihydrolipoyllysine => Acetyl-CoA + Enzyme N6-(dihydrolipoyl)lysine. Acetyl-CoA + Enzyme N6-(dihydrolipoyl)lysine <=> CoA + [Dihydrolipoyllysine-residue acetyltransferase] S-acetyldihydrolipoyllysine (R02569, EC 2.3.1.12). Catalysed by pyruvate dehydrogenase E2 component (dihydrolipoyllysine-residue acetyltransferase): aceF (E6P07_02160).
- Alternative to steps 1-3: Pyruvate => Acetyl-CoA. Pyruvate + CoA + NAD+ <=> Acetyl-CoA + CO2 + NADH + H+ (R00209, EC 1.2.1.104). Catalysed by pyruvate dehydrogenase E1 component: aceE; dihydrolipoyl dehydrogenase: lpdA (E6P07_02155); pyruvate dehydrogenase E2 component (dihydrolipoyllysine-residue acetyltransferase): aceF. Alternatively: 2 Reduced ferredoxin + Acetyl-CoA + CO2 + 2 H+ <=> 2 Oxidized ferredoxin + Pyruvate + CoA (R01196, EC 1.2.7.1). Catalysed by pyruvate-ferredoxin/flavodoxin oxidoreductase: E6P07_07570, nifJ (E6P07_12910). Alternatively: Pyruvate + CoA + Oxidized flavodoxin <=> Acetyl-CoA + CO2 + Reduced flavodoxin (R10866, EC 1.2.8.1). Catalysed by pyruvate-ferredoxin/flavodoxin oxidoreductase: E6P07_07570, nifJ.
Step 4: Enzyme N6-(dihydrolipoyl)lysine <=> Enzyme N6-(lipoyl)lysine. Enzyme N6-(dihydrolipoyl)lysine + NAD+ <=> Enzyme N6-(lipoyl)lysine + NADH + H+ (R07618, EC 1.8.1.4). Catalysed by dihydrolipoyl dehydrogenase: lpdA.

## Reaction sequence 2
Step 1: Octanoyl-[acp] => [Lipoyl-carrier protein E2]-N6-octanoyl-L-lysine. Octanoyl-[acp] + Lipoyl-carrier protein E2 <=> [Lipoyl-carrier protein E2]-N6-octanoyl-L-lysine + Acyl-carrier protein (R12427, EC 2.3.1.181). Catalysed by lipoyl(octanoyl) transferase: lipB (E6P07_10815).
Step 2: [Lipoyl-carrier protein E2]-N6-octanoyl-L-lysine => Enzyme N6-(dihydrolipoyl)lysine. [Lipoyl-carrier protein E2]-N6-octanoyl-L-lysine + [Fe-S] cluster scaffold protein carrying a [4Fe-4S]2+ cluster + 2 S-Adenosyl-L-methionine + 2 Reduced [2Fe-2S] ferredoxin + 8 H+ <=> Enzyme N6-(dihydrolipoyl)lysine + [Fe-S] cluster scaffold protein + 2 Hydrogen sulfide + 4 Fe2+ + 2 L-Methionine + 2 5'-Deoxyadenosine + 2 Oxidized [2Fe-2S] ferredoxin (R12423, EC 2.8.1.8). Catalysed by lipoyl synthase: lipA (E6P07_01840).
Step 3: From the substrate of step 1: Octanoyl-[acp] => [Glycine cleavage system H]-N6-octanoyl-L-lysine. Octanoyl-[acp] + Glycine cleavage system H <=> [Glycine cleavage system H]-N6-octanoyl-L-lysine + Acyl-carrier protein (R12428, EC 2.3.1.181). Catalysed by lipoyl(octanoyl) transferase: lipB.
Step 4: [Glycine cleavage system H]-N6-octanoyl-L-lysine => Dihydrolipoylprotein. [Glycine cleavage system H]-N6-octanoyl-L-lysine + [Fe-S] cluster scaffold protein carrying a [4Fe-4S]2+ cluster + 2 S-Adenosyl-L-methionine + 2 Reduced [2Fe-2S] ferredoxin + 8 H+ <=> Dihydrolipoylprotein + [Fe-S] cluster scaffold protein + 2 Hydrogen sulfide + 4 Fe2+ + 2 L-Methionine + 2 5'-Deoxyadenosine + 2 Oxidized [2Fe-2S] ferredoxin (R12424, EC 2.8.1.8). Catalysed by lipoyl synthase: lipA.

## Reaction sequence 3
Step 1: Glycine + Lipoylprotein <=> [Protein]-S8-aminomethyldihydrolipoyllysine + CO2 (R03425, EC 1.4.4.2). Catalysed by glycine cleavage system P protein (glycine dehydrogenase) subunit 1: E6P07_02965; glycine cleavage system P protein (glycine dehydrogenase) subunit 2: E6P07_02960.
Step 2: [Protein]-S8-aminomethyldihydrolipoyllysine + Tetrahydrofolate <=> Dihydrolipoylprotein + 5,10-Methylenetetrahydrofolate + Ammonia (R04125, EC 2.1.2.10). Catalysed by glycine cleavage system T protein (aminomethyltransferase): gcvT (E6P07_02975).
Step 3: Dihydrolipoylprotein <=> Lipoylprotein. Dihydrolipoylprotein + NAD+ <=> Lipoylprotein + NADH + H+ (R03815, EC 1.8.1.4). Catalysed by dihydrolipoyl dehydrogenase: lpdA.
Step 4: From the substrate of step 2: Glycine + Tetrahydrofolate => Ammonia + 5,10-Methylenetetrahydrofolate. Glycine + Tetrahydrofolate + NAD+ <=> 5,10-Methylenetetrahydrofolate + Ammonia + CO2 + NADH + H+ (R01221, EC 1.4.1.27). Catalysed by glycine cleavage system P protein (glycine dehydrogenase) subunit 1: E6P07_02965; glycine cleavage system P protein (glycine dehydrogenase) subunit 2: E6P07_02960; dihydrolipoyl dehydrogenase: lpdA; glycine cleavage system T protein (aminomethyltransferase): gcvT; glycine cleavage system H protein: gcvH (E6P07_02970).

## Further reactions
- 2-Oxoglutarate + Thiamin diphosphate => 3-Carboxy-1-hydroxypropyl-ThPP. 2-Oxoglutarate + Thiamin diphosphate <=> 3-Carboxy-1-hydroxypropyl-ThPP + CO2 (R00621, EC 1.2.4.2). Catalysed by 2-oxoglutarate dehydrogenase E1 component: E6P07_01235.
- 3-Carboxy-1-hydroxypropyl-ThPP + Enzyme N6-(lipoyl)lysine <=> [Dihydrolipoyllysine-residue succinyltransferase] S-succinyldihydrolipoyllysine + Thiamin diphosphate (R03316, EC 1.2.4.2). Catalysed by 2-oxoglutarate dehydrogenase E1 component: E6P07_01235.
- [Dihydrolipoyllysine-residue succinyltransferase] S-glutaryldihydrolipoyllysine => Enzyme N6-(dihydrolipoyl)lysine + Glutaryl-CoA. Glutaryl-CoA + Enzyme N6-(dihydrolipoyl)lysine <=> CoA + [Dihydrolipoyllysine-residue succinyltransferase] S-glutaryldihydrolipoyllysine (R02571, EC 2.3.1.61). Catalysed by 2-oxoglutarate dehydrogenase E2 component (dihydrolipoamide succinyltransferase): odhB (E6P07_01230).
- [Dihydrolipoyllysine-residue succinyltransferase] S-succinyldihydrolipoyllysine => Succinyl-CoA + Enzyme N6-(dihydrolipoyl)lysine. Succinyl-CoA + Enzyme N6-(dihydrolipoyl)lysine <=> CoA + [Dihydrolipoyllysine-residue succinyltransferase] S-succinyldihydrolipoyllysine (R02570, EC 2.3.1.61). Catalysed by 2-oxoglutarate dehydrogenase E2 component (dihydrolipoamide succinyltransferase): odhB.

The pathway described above: Lipoic acid metabolism - Thermochromatium tepidum
KEGG pathway ttp00785
Class: Metabolism > Metabolism of cofactors and vitamins

## Modules complete in this genome
- Glycine cleavage system (M00621)
- Pyruvate oxidation, pyruvate => acetyl-CoA (M00307)
- Lipoic acid biosynthesis, plants and bacteria, octanoyl-ACP => dihydrolipoyl-E2/H (M00881)
